# Sesquiterpenoid and triterpenoid biosynthesis - Salvia splendens (scarlet sage)
KEGG pathway sspl00909
Organism: Salvia splendens (scarlet sage) (Eukaryotes > Plants > Eudicots > Mint family)
Projected from a reference pathway through KEGG orthologs, so not all of it need apply to this organism.
Class: Metabolism > Metabolism of terpenoids and polyketides

Reactions
* trans,trans-Farnesyl diphosphate => Presqualene diphosphate. 2 trans,trans-Farnesyl diphosphate <=> Diphosphate + Presqualene diphosphate (R00702, EC 2.5.1.21). Catalysed by farnesyl-diphosphate farnesyltransferase: 121746788, 121748033, 121751570, 121760195, 121763316, 121787688.
* Presqualene diphosphate => Squalene. Presqualene diphosphate + NADPH + H+ <=> Diphosphate + Squalene + NADP+ (R02872, EC 2.5.1.21). Catalysed by farnesyl-diphosphate farnesyltransferase: 121746788, 121748033, 121751570, 121760195, 121763316, 121787688.
* Squalene => (S)-2,3-Epoxysqualene. Squalene + Oxygen + [Reduced NADPH---hemoprotein reductase] <=> (S)-2,3-Epoxysqualene + [Oxidized NADPH---hemoprotein reductase] + H2O (R02874, EC 1.14.14.17). Catalysed by squalene monooxygenase: 121742421, 121743295, 121761048, 121762523, 121762922, 121765536, 121766152, 121810949.
* (S)-2,3-Epoxysqualene <=> Lupeol (R06466, EC 5.4.99.41). Catalysed by lupeol synthase: 121796209.
* (S)-2,3-Epoxysqualene <=> beta-Amyrin (R06469, EC 5.4.99.39). Catalysed by beta-amyrin synthase: 121750224, 121792459.
* trans,trans-Farnesyl diphosphate => Vetispiradiene. trans,trans-Farnesyl diphosphate <=> Vetispiradiene + Diphosphate (R06523, EC 4.2.3.21). Catalysed by vetispiradiene synthase: 121757465, 121768525, 121773636, 121774028, 121777090, 121778732, 121781655, 121793662, 121803528, 121803673, 121807564, 121807658, 121807662.
* Vetispiradiene => Solavetivol. Vetispiradiene + [Reduced NADPH---hemoprotein reductase] + Oxygen <=> Solavetivol + [Oxidized NADPH---hemoprotein reductase] + H2O (R09576, EC 1.14.14.151). Catalysed by premnaspirodiene oxygenase: 121743157, 121743400, 121746146, 121750166, 121750558, 121752413, 121754189, 121756890, 121757276, 121757976, 121757977, 121758417, 121759075, 121759076, 121759080, 121759081, 121759086, 121759088, 121761699, 121770564, 121771349, 121779689, 121779749, 121783560, 121783915, 121784616, 121811461.
* Solavetivol => Solavetivone. Solavetivol + [Reduced NADPH---hemoprotein reductase] + Oxygen <=> Solavetivone + [Oxidized NADPH---hemoprotein reductase] + 2 H2O (R09577, EC 1.14.14.151). Catalysed by premnaspirodiene oxygenase: 121743157, 121743400, 121746146, 121750166, 121750558, 121752413, 121754189, 121756890, 121757276, 121757976, 121757977, 121758417, 121759075, 121759076, 121759080, 121759081, 121759086, 121759088, 121761699, 121770564, 121771349, 121779689, 121779749, 121783560, 121783915, 121784616, 121811461.
* trans,trans-Farnesyl diphosphate => (-)-Germacrene D. trans,trans-Farnesyl diphosphate <=> (-)-Germacrene D + Diphosphate (R07648, EC 4.2.3.75). Catalysed by (-)-germacrene D synthase: 121741308, 121743928, 121754351, 121755182, 121755258, 121757275, 121757277, 121757303, 121758279, 121758409, 121767711, 121775128, 121775717, 121775718, 121804437, 121804591.
* trans,trans-Farnesyl diphosphate => Nerolidol. trans,trans-Farnesyl diphosphate + H2O <=> Nerolidol + Diphosphate (R08374, EC 4.2.3.48). Catalysed by (3S,6E)-nerolidol synthase: 121759727, 121783505, 121787949, 121794424.
* trans,trans-Farnesyl diphosphate => alpha-Farnesene. trans,trans-Farnesyl diphosphate <=> alpha-Farnesene + Diphosphate (R08696, EC 4.2.3.46). Catalysed by alpha-farnesene synthase: 121746043.
* (2E,6E)-Farnesol => 2-trans,6-trans-Farnesal. (2E,6E)-Farnesol + NAD+ <=> 2-trans,6-trans-Farnesal + NADH + H+ (R10412, EC 1.1.1.354). Catalysed by NAD+-dependent farnesol dehydrogenase: 121754503.
* trans,trans-Farnesyl diphosphate => 5-Epiaristolochene. trans,trans-Farnesyl diphosphate <=> 5-Epiaristolochene + Diphosphate (R09574, EC 4.2.3.61). Catalysed by 5-epiaristolochene/(+)-2-epi-prezizaene/(-)-alpha-cedrene synthase: 121781268.
